Menaquinone biosynthesis in Thermotoga petrophila RKU-10

Class: Quinol/quinone metabolism. Proteins placed by automatic annotation (unreviewed entries).

Sub-pathway: menaquinol from 1,4-dihydroxy-2-naphthoate
Step 1 of 2: 1,4-dihydroxy-2-naphthoate polyprenyltransferase (EC 2.5.1.74). Genes: menA (Tnap_1281, D2C3R2)
  an all-trans-polyprenyl diphosphate + 1,4-dihydroxy-2-naphthoate + H(+) = a 2-demethylmenaquinol + CO2 + diphosphate [RHEA:26478]
Step 2 of 2: demethylmenaquinone methyltransferase (EC 2.1.1.163). Genes: menG (Tnap_0551, D2C6R1)
  a 2-demethylmenaquinol + S-adenosyl-L-methionine = a menaquinol + S-adenosyl-L-homocysteine + H(+) [RHEA:42640]
